Organism: Streptomyces chromofuscus. Proteins placed by automatic annotation (unreviewed entries).

Sub-pathway: AMP from ADP
Step 1 of 1: adenylate kinase (EC 2.7.4.3). Genes: adk (IPT68_21575, A0A7M2T2L7)
  AMP + ATP = 2 ADP [RHEA:12973]

Sub-pathway: AMP from adenine
Step 1 of 1: adenine phosphoribosyltransferase (EC 2.4.2.7). Genes: apt (IPT68_06595, A0A7M2TA98)
  AMP + diphosphate = 5-phospho-alpha-D-ribose 1-diphosphate + adenine [RHEA:16609]

Pathway: AMP biosynthesis via salvage pathway (purine metabolism) in Streptomyces chromofuscus.
